Organism: Bacillus cereus ATCC 14579. Proteins placed by automatic annotation (unreviewed entries).

Sub-pathway: formate from pyruvate
Step 1 of 1: formate C-acetyltransferase (EC 2.3.1.54). Genes: BC_0491 (Q81IA3)
  formate + acetyl-CoA = pyruvate + CoA [RHEA:11844]

Pathway: pyruvate fermentation (fermentation) in Bacillus cereus ATCC 14579.
